Organism: Geosporobacter subterraneus DSM 17957. Proteins placed by automatic annotation (unreviewed entries).

Sub-pathway: sn-glycerol 3-phosphate from glycerol
Step 1 of 1: glycerol kinase (EC 2.7.1.30). Genes: glpK (SAMN02745975_02022, A0A1M6J3G8)
  glycerol + ATP = sn-glycerol 3-phosphate + ADP + H(+) [RHEA:21644]

Pathway: glycerol degradation via glycerol kinase pathway (polyol metabolism) in Geosporobacter subterraneus DSM 17957.
